3-hydroxy-L-homotyrosine biosynthesis in Penicillium fuscoglaucum
Subsystem of Pfuscoglaucum (Penicillium-GEMs), a genome-scale metabolic model of Penicillium fuscoglaucum. It holds 3 reactions and 3 genes.
The model file names no subsystems; reactions are grouped by the subsystem or pathway that their identifiers have in BiGG, VMH, KEGG or MetaCyc, so a group may be only a fragment of its pathway.

1. no name ENZRXN-23727
   4-(4-hydroxyphenyl)-2-oxobutanoate + an amino acid => L-homotyrosine + a 2-oxo acid  (CCO-CYTOSOL)
   Genes: PfusFM041S115-1g11937

2. no name ENZRXN-23728
   L-homotyrosine + 2-oxoglutarate + oxygen => succinate + 3-hydroxy-L-homotyrosine + CO2  (CCO-CYTOSOL)
   Genes: PfusFM041S152-1g12932

3. no name ENZRXN-23725
   2-(4-hydroxybenzyl)-malate => 3-(4-hydroxybenzyl)-malate  (CCO-CYTOSOL)
   Genes: PfusFM041S119-1g12070

Genes: PfusFM041S115-1g11937, PfusFM041S119-1g12070, PfusFM041S152-1g12932